Organism: Raphanus sativus
Source: PlantRegMap (part 3 of 3)
Method: promoter motif matches that lie in conserved elements or pass the FunTFBS conservation filter

Targets with a motif in a conserved element, continued:
Rsa1.0_00719.1_g00003.1, Rsa1.0_00710.1_g00003.1, Rsa1.0_01484.1_g00007.1, Rsa1.0_00015.1_g00036.1, Rsa1.0_00130.1_g00023.1, Rsa1.0_00067.1_g00027.1, Rsa1.0_00303.1_g00008.1, Rsa1.0_04375.1_g00002.1, Rsa1.0_00012.1_g00015.1, Rsa1.0_00112.1_g00003.1, Rsa1.0_00751.1_g00006.1, Rsa1.0_00468.1_g00002.1, Rsa1.0_00152.1_g00013.1, Rsa1.0_00135.1_g00009.1, Rsa1.0_02316.1_g00003.1, Rsa1.0_00427.1_g00011.1, Rsa1.0_00690.1_g00003.1, Rsa1.0_00422.1_g00008.1, Rsa1.0_01129.1_g00005.1, Rsa1.0_03827.1_g00001.1, Rsa1.0_01628.1_g00001.1, Rsa1.0_00251.1_g00007.1, Rsa1.0_00564.1_g00002.1, Rsa1.0_01812.1_g00007.1, Rsa1.0_00087.1_g00003.1,
Rsa1.0_00923.1_g00009.1, Rsa1.0_01182.1_g00012.1, Rsa1.0_05076.1_g00006.1, Rsa1.0_00171.1_g00016.1, Rsa1.0_05074.1_g00002.1, Rsa1.0_00201.1_g00035.1, Rsa1.0_04218.1_g00007.1, Rsa1.0_00842.1_g00001.1, Rsa1.0_00753.1_g00001.1, Rsa1.0_02634.1_g00003.1, Rsa1.0_03958.1_g00002.1, Rsa1.0_02785.1_g00003.1, Rsa1.0_02463.1_g00002.1, Rsa1.0_00514.1_g00016.1, Rsa1.0_00587.1_g00008.1, Rsa1.0_00553.1_g00014.1, Rsa1.0_02287.1_g00003.1, Rsa1.0_00044.1_g00041.1, Rsa1.0_02041.1_g00010.1, Rsa1.0_00786.1_g00005.1, Rsa1.0_00094.1_g00015.1, Rsa1.0_00113.1_g00011.1, Rsa1.0_00126.1_g00014.1, Rsa1.0_00823.1_g00012.1, Rsa1.0_01124.1_g00009.1,
Rsa1.0_01785.1_g00001.1, Rsa1.0_02888.1_g00002.1, Rsa1.0_04425.1_g00003.1, Rsa1.0_01811.1_g00011.1, Rsa1.0_02605.1_g00004.1, Rsa1.0_01061.1_g00007.1, Rsa1.0_00369.1_g00015.1, Rsa1.0_00328.1_g00011.1, Rsa1.0_00351.1_g00013.1, Rsa1.0_01518.1_g00011.1, Rsa1.0_01960.1_g00006.1, Rsa1.0_00945.1_g00003.1, Rsa1.0_00713.1_g00004.1, Rsa1.0_00645.1_g00005.1, Rsa1.0_03490.1_g00003.1, Rsa1.0_06138.1_g00001.1, Rsa1.0_00329.1_g00011.1, Rsa1.0_00490.1_g00003.1, Rsa1.0_00343.1_g00005.1, Rsa1.0_00795.1_g00010.1, Rsa1.0_01674.1_g00004.1, Rsa1.0_00734.1_g00013.1, Rsa1.0_03019.1_g00004.1, Rsa1.0_00923.1_g00010.1, Rsa1.0_00413.1_g00007.1,
Rsa1.0_00991.1_g00010.1, Rsa1.0_03249.1_g00001.1, Rsa1.0_00675.1_g00007.1, Rsa1.0_00923.1_g00018.1, Rsa1.0_00073.1_g00004.1, Rsa1.0_01971.1_g00005.1, Rsa1.0_00721.1_g00002.1, Rsa1.0_01628.1_g00007.1, Rsa1.0_02851.1_g00003.1, Rsa1.0_01282.1_g00004.1, Rsa1.0_00121.1_g00011.1, Rsa1.0_00083.1_g00002.1, Rsa1.0_00645.1_g00002.1, Rsa1.0_00211.1_g00016.1, Rsa1.0_00115.1_g00022.1, Rsa1.0_04553.1_g00001.1, Rsa1.0_00624.1_g00006.1, Rsa1.0_01308.1_g00008.1, Rsa1.0_00951.1_g00015.1, Rsa1.0_00215.1_g00031.1, Rsa1.0_00080.1_g00006.1, Rsa1.0_00377.1_g00010.1, Rsa1.0_02041.1_g00003.1, Rsa1.0_00079.1_g00007.1, Rsa1.0_05955.1_g00001.1,
Rsa1.0_00001.1_g00061.1, Rsa1.0_00542.1_g00003.1, Rsa1.0_02970.1_g00003.1, Rsa1.0_01220.1_g00011.1, Rsa1.0_01156.1_g00001.1, Rsa1.0_00923.1_g00020.1, Rsa1.0_00621.1_g00009.1, Rsa1.0_00497.1_g00014.1, Rsa1.0_02858.1_g00001.1, Rsa1.0_00730.1_g00007.1, Rsa1.0_00005.1_g00048.1, Rsa1.0_00017.1_g00101.1, Rsa1.0_02404.1_g00004.1, Rsa1.0_01806.1_g00009.1, Rsa1.0_00228.1_g00008.1, Rsa1.0_01517.1_g00003.1, Rsa1.0_01579.1_g00005.1, Rsa1.0_00199.1_g00035.1, Rsa1.0_00100.1_g00010.1, Rsa1.0_00215.1_g00003.1, Rsa1.0_00107.1_g00032.1, Rsa1.0_02285.1_g00005.1, Rsa1.0_00035.1_g00015.1, Rsa1.0_00089.1_g00033.1, Rsa1.0_00071.1_g00018.1,
Rsa1.0_00362.1_g00030.1, Rsa1.0_00348.1_g00016.1, Rsa1.0_00049.1_g00007.1, Rsa1.0_06430.1_g00003.1, Rsa1.0_05879.1_g00004.1, Rsa1.0_02997.1_g00003.1, Rsa1.0_00124.1_g00015.1, Rsa1.0_00001.1_g00066.1, Rsa1.0_00224.1_g00033.1, Rsa1.0_00557.1_g00006.1, Rsa1.0_02950.1_g00005.1, Rsa1.0_01202.1_g00002.1, Rsa1.0_00380.1_g00025.1, Rsa1.0_02039.1_g00005.1, Rsa1.0_01683.1_g00002.1, Rsa1.0_02873.1_g00002.1, Rsa1.0_00632.1_g00014.1, Rsa1.0_05545.1_g00004.1, Rsa1.0_00463.1_g00009.1, Rsa1.0_00019.1_g00058.1, Rsa1.0_00092.1_g00004.1, Rsa1.0_00635.1_g00020.1, Rsa1.0_02819.1_g00003.1, Rsa1.0_01094.1_g00010.1, Rsa1.0_00497.1_g00012.1,
Rsa1.0_00679.1_g00011.1, Rsa1.0_00086.1_g00013.1, Rsa1.0_00101.1_g00025.1, Rsa1.0_04139.1_g00003.1, Rsa1.0_02889.1_g00002.1, Rsa1.0_00867.1_g00008.1, Rsa1.0_00712.1_g00016.1, Rsa1.0_01156.1_g00002.1, Rsa1.0_00527.1_g00001.1, Rsa1.0_02747.1_g00004.1, Rsa1.0_00959.1_g00001.1, Rsa1.0_00058.1_g00014.1, Rsa1.0_00181.1_g00016.1, Rsa1.0_00181.1_g00007.1, Rsa1.0_00287.1_g00018.1, Rsa1.0_01832.1_g00009.1, Rsa1.0_01557.1_g00004.1, Rsa1.0_03818.1_g00005.1, Rsa1.0_00070.1_g00006.1, Rsa1.0_00116.1_g00024.1, Rsa1.0_02528.1_g00004.1, Rsa1.0_01488.1_g00003.1, Rsa1.0_01896.1_g00012.1, Rsa1.0_00457.1_g00038.1, Rsa1.0_00296.1_g00013.1,
Rsa1.0_01938.1_g00008.1, Rsa1.0_00343.1_g00004.1, Rsa1.0_00684.1_g00002.1, Rsa1.0_00033.1_g00009.1, Rsa1.0_00926.1_g00012.1, Rsa1.0_00425.1_g00002.1, Rsa1.0_01060.1_g00009.1, Rsa1.0_03070.1_g00002.1, Rsa1.0_01569.1_g00005.1, Rsa1.0_00187.1_g00005.1, Rsa1.0_00915.1_g00022.1, Rsa1.0_00098.1_g00031.1, Rsa1.0_03077.1_g00006.1, Rsa1.0_00959.1_g00003.1, Rsa1.0_00116.1_g00002.1, Rsa1.0_00050.1_g00018.1, Rsa1.0_00074.1_g00020.1, Rsa1.0_00108.1_g00058.1, Rsa1.0_00017.1_g00162.1, Rsa1.0_00168.1_g00022.1, Rsa1.0_00161.1_g00005.1, Rsa1.0_00356.1_g00014.1, Rsa1.0_00777.1_g00005.1, Rsa1.0_02707.1_g00003.1, Rsa1.0_00008.1_g00052.1,
Rsa1.0_00469.1_g00011.1, Rsa1.0_00570.1_g00012.1, Rsa1.0_00068.1_g00005.1, Rsa1.0_00758.1_g00011.1, Rsa1.0_01234.1_g00007.1, Rsa1.0_02079.1_g00007.1, Rsa1.0_00913.1_g00006.1, Rsa1.0_01481.1_g00014.1, Rsa1.0_00387.1_g00031.1, Rsa1.0_01045.1_g00007.1, Rsa1.0_00949.1_g00007.1, Rsa1.0_00131.1_g00052.1, Rsa1.0_05964.1_g00003.1, Rsa1.0_05120.1_g00001.1, Rsa1.0_01156.1_g00005.1, Rsa1.0_00576.1_g00026.1, Rsa1.0_05920.1_g00001.1, Rsa1.0_01085.1_g00007.1, Rsa1.0_00017.1_g00095.1, Rsa1.0_01559.1_g00011.1, Rsa1.0_00015.1_g00006.1, Rsa1.0_04740.1_g00001.1, Rsa1.0_01657.1_g00005.1, Rsa1.0_04545.1_g00001.1, Rsa1.0_05677.1_g00002.1,
Rsa1.0_00907.1_g00005.1, Rsa1.0_00059.1_g00029.1, Rsa1.0_00412.1_g00001.1, Rsa1.0_02358.1_g00004.1, Rsa1.0_00276.1_g00014.1, Rsa1.0_00837.1_g00004.1, Rsa1.0_00064.1_g00052.1, Rsa1.0_00949.1_g00011.1, Rsa1.0_01846.1_g00003.1, Rsa1.0_05199.1_g00002.1, Rsa1.0_00685.1_g00004.1, Rsa1.0_00242.1_g00002.1, Rsa1.0_05825.1_g00002.1, Rsa1.0_00022.1_g00011.1, Rsa1.0_01104.1_g00017.1, Rsa1.0_00093.1_g00002.1, Rsa1.0_00034.1_g00006.1, Rsa1.0_00002.1_g00086.1, Rsa1.0_02375.1_g00005.1, Rsa1.0_00571.1_g00015.1, Rsa1.0_01260.1_g00005.1, Rsa1.0_00038.1_g00038.1, Rsa1.0_01191.1_g00004.1, Rsa1.0_00273.1_g00024.1, Rsa1.0_01173.1_g00003.1,
Rsa1.0_00010.1_g00002.1, Rsa1.0_00018.1_g00029.1, Rsa1.0_02433.1_g00016.1, Rsa1.0_00007.1_g00013.1, Rsa1.0_00168.1_g00013.1, Rsa1.0_04006.1_g00001.1, Rsa1.0_00451.1_g00010.1, Rsa1.0_00108.1_g00003.1, Rsa1.0_00075.1_g00019.1, Rsa1.0_03487.1_g00006.1, Rsa1.0_00911.1_g00010.1, Rsa1.0_01696.1_g00016.1, Rsa1.0_00002.1_g00103.1, Rsa1.0_00903.1_g00011.1, Rsa1.0_00992.1_g00010.1, Rsa1.0_03044.1_g00005.1, Rsa1.0_01635.1_g00004.1, Rsa1.0_00163.1_g00013.1, Rsa1.0_00211.1_g00034.1, Rsa1.0_00556.1_g00016.1, Rsa1.0_00091.1_g00020.1, Rsa1.0_05019.1_g00004.1, Rsa1.0_00977.1_g00017.1, Rsa1.0_00008.1_g00051.1, Rsa1.0_02888.1_g00003.1,
Rsa1.0_02304.1_g00005.1, Rsa1.0_00153.1_g00022.1, Rsa1.0_01926.1_g00001.1, Rsa1.0_01705.1_g00008.1, Rsa1.0_03733.1_g00005.1, Rsa1.0_00033.1_g00031.1, Rsa1.0_00246.1_g00019.1, Rsa1.0_03155.1_g00004.1, Rsa1.0_02842.1_g00001.1, Rsa1.0_00309.1_g00006.1, Rsa1.0_00021.1_g00002.1, Rsa1.0_00453.1_g00009.1, Rsa1.0_00033.1_g00022.1, Rsa1.0_00092.1_g00082.1, Rsa1.0_00083.1_g00029.1, Rsa1.0_00143.1_g00007.1, Rsa1.0_02910.1_g00001.1, Rsa1.0_05542.1_g00002.1, Rsa1.0_04370.1_g00003.1, Rsa1.0_01281.1_g00004.1, Rsa1.0_00472.1_g00016.1, Rsa1.0_01114.1_g00004.1, Rsa1.0_02359.1_g00006.1, Rsa1.0_00826.1_g00010.1, Rsa1.0_00162.1_g00002.1,
Rsa1.0_00421.1_g00013.1, Rsa1.0_02173.1_g00003.1, Rsa1.0_00202.1_g00015.1, Rsa1.0_01809.1_g00003.1, Rsa1.0_02388.1_g00006.1, Rsa1.0_04032.1_g00002.1, Rsa1.0_01878.1_g00004.1, Rsa1.0_00104.1_g00017.1, Rsa1.0_02560.1_g00001.1, Rsa1.0_00460.1_g00008.1, Rsa1.0_01228.1_g00002.1, Rsa1.0_03479.1_g00003.1, Rsa1.0_02717.1_g00005.1, Rsa1.0_00510.1_g00002.1, Rsa1.0_02295.1_g00005.1, Rsa1.0_03357.1_g00007.1, Rsa1.0_03605.1_g00001.1, Rsa1.0_00761.1_g00007.1, Rsa1.0_00108.1_g00073.1, Rsa1.0_00055.1_g00038.1, Rsa1.0_00827.1_g00011.1, Rsa1.0_00981.1_g00004.1, Rsa1.0_00714.1_g00002.1, Rsa1.0_02457.1_g00004.1, Rsa1.0_00257.1_g00007.1,
Rsa1.0_00308.1_g00009.1, Rsa1.0_00490.1_g00004.1, Rsa1.0_00217.1_g00010.1, Rsa1.0_03390.1_g00003.1, Rsa1.0_00190.1_g00016.1, Rsa1.0_05081.1_g00002.1, Rsa1.0_00018.1_g00059.1, Rsa1.0_04210.1_g00001.1, Rsa1.0_00020.1_g00015.1, Rsa1.0_00067.1_g00017.1, Rsa1.0_01986.1_g00004.1, Rsa1.0_04571.1_g00001.1, Rsa1.0_00456.1_g00005.1, Rsa1.0_01011.1_g00006.1, Rsa1.0_00746.1_g00003.1, Rsa1.0_03159.1_g00001.1, Rsa1.0_00706.1_g00002.1, Rsa1.0_00089.1_g00059.1, Rsa1.0_01148.1_g00004.1, Rsa1.0_02099.1_g00008.1, Rsa1.0_01485.1_g00003.1, Rsa1.0_02219.1_g00006.1, Rsa1.0_02504.1_g00003.1, Rsa1.0_01775.1_g00003.1, Rsa1.0_01606.1_g00001.1,
Rsa1.0_00688.1_g00007.1, Rsa1.0_01577.1_g00005.1, Rsa1.0_01237.1_g00003.1, Rsa1.0_00773.1_g00020.1, Rsa1.0_00217.1_g00011.1, Rsa1.0_01171.1_g00001.1, Rsa1.0_02173.1_g00006.1, Rsa1.0_01774.1_g00001.1, Rsa1.0_06900.1_g00003.1, Rsa1.0_00646.1_g00005.1, Rsa1.0_00387.1_g00001.1, Rsa1.0_01353.1_g00001.1, Rsa1.0_00131.1_g00053.1, Rsa1.0_00657.1_g00020.1, Rsa1.0_00116.1_g00001.1, Rsa1.0_00244.1_g00013.1, Rsa1.0_00675.1_g00013.1, Rsa1.0_01884.1_g00008.1, Rsa1.0_03612.1_g00002.1, Rsa1.0_00490.1_g00015.1, Rsa1.0_00105.1_g00018.1, Rsa1.0_01589.1_g00002.1, Rsa1.0_00010.1_g00041.1, Rsa1.0_02105.1_g00011.1, Rsa1.0_01134.1_g00010.1,
Rsa1.0_02269.1_g00003.1, Rsa1.0_00977.1_g00010.1, Rsa1.0_00622.1_g00013.1, Rsa1.0_02075.1_g00003.1, Rsa1.0_00759.1_g00011.1, Rsa1.0_00152.1_g00021.1, Rsa1.0_02564.1_g00003.1, Rsa1.0_00153.1_g00003.1, Rsa1.0_00284.1_g00003.1, Rsa1.0_00092.1_g00061.1, Rsa1.0_00406.1_g00012.1, Rsa1.0_00602.1_g00015.1, Rsa1.0_00008.1_g00063.1, Rsa1.0_00829.1_g00013.1, Rsa1.0_02022.1_g00007.1, Rsa1.0_00973.1_g00003.1, Rsa1.0_00075.1_g00021.1, Rsa1.0_00642.1_g00018.1, Rsa1.0_00167.1_g00018.1, Rsa1.0_02721.1_g00001.1, Rsa1.0_02000.1_g00001.1, Rsa1.0_00068.1_g00012.1, Rsa1.0_03014.1_g00002.1, Rsa1.0_00694.1_g00012.1, Rsa1.0_00566.1_g00007.1,
Rsa1.0_00600.1_g00013.1, Rsa1.0_04764.1_g00002.1, Rsa1.0_00540.1_g00008.1, Rsa1.0_02473.1_g00005.1, Rsa1.0_02372.1_g00004.1, Rsa1.0_00899.1_g00007.1, Rsa1.0_02592.1_g00005.1, Rsa1.0_00224.1_g00037.1, Rsa1.0_02685.1_g00005.1, Rsa1.0_01403.1_g00006.1, Rsa1.0_00478.1_g00008.1, Rsa1.0_00979.1_g00009.1, Rsa1.0_00040.1_g00036.1, Rsa1.0_02910.1_g00003.1, Rsa1.0_00019.1_g00055.1, Rsa1.0_00028.1_g00037.1, Rsa1.0_01285.1_g00017.1, Rsa1.0_00427.1_g00009.1, Rsa1.0_00048.1_g00029.1, Rsa1.0_05082.1_g00002.1, Rsa1.0_05412.1_g00001.1, Rsa1.0_00020.1_g00038.1, Rsa1.0_01844.1_g00004.1, Rsa1.0_00123.1_g00055.1, Rsa1.0_00686.1_g00014.1,
Rsa1.0_03818.1_g00003.1, Rsa1.0_00124.1_g00043.1, Rsa1.0_00558.1_g00003.1, Rsa1.0_02488.1_g00004.1, Rsa1.0_03735.1_g00001.1, Rsa1.0_00017.1_g00154.1, Rsa1.0_00020.1_g00011.1, Rsa1.0_00111.1_g00016.1, Rsa1.0_01668.1_g00006.1, Rsa1.0_00797.1_g00011.1, Rsa1.0_00586.1_g00015.1, Rsa1.0_01995.1_g00008.1, Rsa1.0_00417.1_g00012.1, Rsa1.0_00807.1_g00002.1, Rsa1.0_00211.1_g00023.1, Rsa1.0_01576.1_g00004.1, Rsa1.0_00056.1_g00029.1, Rsa1.0_00966.1_g00006.1, Rsa1.0_00387.1_g00026.1, Rsa1.0_00024.1_g00012.1, Rsa1.0_00217.1_g00006.1, Rsa1.0_01957.1_g00008.1, Rsa1.0_00746.1_g00004.1, Rsa1.0_02777.1_g00004.1, Rsa1.0_01987.1_g00007.1,
Rsa1.0_00362.1_g00029.1, Rsa1.0_00188.1_g00009.1, Rsa1.0_02960.1_g00001.1, Rsa1.0_01197.1_g00005.1, Rsa1.0_01382.1_g00003.1, Rsa1.0_05562.1_g00003.1, Rsa1.0_01117.1_g00001.1, Rsa1.0_00121.1_g00037.1, Rsa1.0_02216.1_g00002.1, Rsa1.0_00055.1_g00057.1, Rsa1.0_00123.1_g00067.1, Rsa1.0_00156.1_g00008.1, Rsa1.0_04102.1_g00003.1, Rsa1.0_00350.1_g00013.1, Rsa1.0_01393.1_g00006.1, Rsa1.0_00078.1_g00001.1, Rsa1.0_04236.1_g00006.1, Rsa1.0_02911.1_g00007.1, Rsa1.0_00934.1_g00009.1, Rsa1.0_00015.1_g00022.1, Rsa1.0_01961.1_g00001.1, Rsa1.0_00271.1_g00007.1, Rsa1.0_01984.1_g00006.1, Rsa1.0_00169.1_g00017.1, Rsa1.0_03674.1_g00004.1,
Rsa1.0_03521.1_g00004.1, Rsa1.0_04556.1_g00003.1, Rsa1.0_00034.1_g00026.1, Rsa1.0_01402.1_g00001.1, Rsa1.0_03292.1_g00006.1, Rsa1.0_02811.1_g00007.1, Rsa1.0_02474.1_g00007.1, Rsa1.0_02963.1_g00002.1, Rsa1.0_01435.1_g00002.1, Rsa1.0_00632.1_g00010.1, Rsa1.0_00213.1_g00024.1, Rsa1.0_03593.1_g00002.1, Rsa1.0_02663.1_g00014.1, Rsa1.0_03165.1_g00006.1, Rsa1.0_03561.1_g00005.1, Rsa1.0_02103.1_g00002.1, Rsa1.0_00564.1_g00007.1, Rsa1.0_02352.1_g00004.1, Rsa1.0_01501.1_g00002.1, Rsa1.0_01947.1_g00008.1, Rsa1.0_00301.1_g00053.1, Rsa1.0_00343.1_g00002.1, Rsa1.0_01146.1_g00010.1, Rsa1.0_00269.1_g00021.1, Rsa1.0_00227.1_g00005.1,
Rsa1.0_00001.1_g00029.1, Rsa1.0_02677.1_g00004.1, Rsa1.0_01167.1_g00007.1, Rsa1.0_01097.1_g00008.1, Rsa1.0_06009.1_g00002.1, Rsa1.0_06092.1_g00004.1, Rsa1.0_00167.1_g00020.1, Rsa1.0_00877.1_g00003.1, Rsa1.0_00617.1_g00011.1, Rsa1.0_01630.1_g00001.1, Rsa1.0_00425.1_g00023.1, Rsa1.0_01004.1_g00011.1, Rsa1.0_00632.1_g00024.1, Rsa1.0_00247.1_g00006.1, Rsa1.0_01971.1_g00007.1, Rsa1.0_04002.1_g00005.1, Rsa1.0_01230.1_g00010.1, Rsa1.0_06412.1_g00001.1, Rsa1.0_03620.1_g00002.1, Rsa1.0_02409.1_g00001.1, Rsa1.0_02698.1_g00001.1, Rsa1.0_00519.1_g00011.1, Rsa1.0_00741.1_g00012.1, Rsa1.0_03860.1_g00002.1, Rsa1.0_03996.1_g00001.1,
Rsa1.0_01293.1_g00003.1, Rsa1.0_00642.1_g00025.1, Rsa1.0_00662.1_g00015.1, Rsa1.0_03606.1_g00009.1, Rsa1.0_00031.1_g00017.1, Rsa1.0_06062.1_g00002.1, Rsa1.0_01744.1_g00005.1, Rsa1.0_00469.1_g00013.1, Rsa1.0_00056.1_g00022.1, Rsa1.0_00526.1_g00003.1, Rsa1.0_02320.1_g00002.1, Rsa1.0_00226.1_g00017.1, Rsa1.0_02010.1_g00002.1, Rsa1.0_00185.1_g00015.1, Rsa1.0_00131.1_g00012.1, Rsa1.0_00030.1_g00027.1, Rsa1.0_00324.1_g00018.1, Rsa1.0_01554.1_g00002.1, Rsa1.0_00392.1_g00016.1, Rsa1.0_05945.1_g00002.1, Rsa1.0_00708.1_g00003.1, Rsa1.0_00197.1_g00023.1, Rsa1.0_03133.1_g00010.1, Rsa1.0_01494.1_g00001.1, Rsa1.0_00083.1_g00017.1,
Rsa1.0_00625.1_g00003.1, Rsa1.0_00304.1_g00020.1, Rsa1.0_00482.1_g00009.1, Rsa1.0_04376.1_g00005.1, Rsa1.0_00375.1_g00006.1, Rsa1.0_00034.1_g00027.1, Rsa1.0_02861.1_g00003.1, Rsa1.0_00222.1_g00025.1, Rsa1.0_00817.1_g00006.1, Rsa1.0_00193.1_g00003.1, Rsa1.0_00724.1_g00002.1, Rsa1.0_00433.1_g00008.1, Rsa1.0_01282.1_g00005.1, Rsa1.0_01397.1_g00017.1, Rsa1.0_00380.1_g00013.1, Rsa1.0_01085.1_g00006.1, Rsa1.0_04493.1_g00001.1, Rsa1.0_00351.1_g00002.1, Rsa1.0_00467.1_g00004.1, Rsa1.0_05739.1_g00001.1, Rsa1.0_00002.1_g00017.1, Rsa1.0_00864.1_g00006.1, Rsa1.0_03073.1_g00004.1, Rsa1.0_02096.1_g00002.1, Rsa1.0_00006.1_g00037.1,
Rsa1.0_00340.1_g00001.1, Rsa1.0_01729.1_g00008.1, Rsa1.0_00075.1_g00016.1, Rsa1.0_00245.1_g00009.1, Rsa1.0_00942.1_g00003.1, Rsa1.0_02870.1_g00007.1, Rsa1.0_02071.1_g00006.1, Rsa1.0_03436.1_g00001.1, Rsa1.0_00925.1_g00007.1, Rsa1.0_03590.1_g00004.1, Rsa1.0_03439.1_g00004.1, Rsa1.0_00048.1_g00030.1, Rsa1.0_01182.1_g00001.1, Rsa1.0_00081.1_g00030.1, Rsa1.0_01195.1_g00012.1, Rsa1.0_00236.1_g00014.1, Rsa1.0_00058.1_g00013.1, Rsa1.0_00172.1_g00001.1, Rsa1.0_00280.1_g00021.1, Rsa1.0_00942.1_g00011.1, Rsa1.0_05346.1_g00003.1, Rsa1.0_01819.1_g00006.1, Rsa1.0_00153.1_g00030.1, Rsa1.0_00016.1_g00047.1, Rsa1.0_00949.1_g00008.1,
Rsa1.0_04369.1_g00005.1, Rsa1.0_01182.1_g00002.1, Rsa1.0_05611.1_g00002.1, Rsa1.0_03852.1_g00003.1, Rsa1.0_00372.1_g00006.1, Rsa1.0_00552.1_g00022.1, Rsa1.0_04763.1_g00002.1, Rsa1.0_00305.1_g00006.1, Rsa1.0_00579.1_g00007.1, Rsa1.0_00900.1_g00008.1, Rsa1.0_01149.1_g00017.1, Rsa1.0_01591.1_g00012.1, Rsa1.0_01156.1_g00004.1, Rsa1.0_02808.1_g00007.1, Rsa1.0_00069.1_g00036.1, Rsa1.0_04184.1_g00002.1, Rsa1.0_00207.1_g00021.1, Rsa1.0_00360.1_g00009.1, Rsa1.0_05076.1_g00007.1, Rsa1.0_00124.1_g00013.1, Rsa1.0_01558.1_g00007.1, Rsa1.0_00040.1_g00023.1, Rsa1.0_00186.1_g00012.1, Rsa1.0_00180.1_g00019.1, Rsa1.0_00192.1_g00007.1,
Rsa1.0_00131.1_g00034.1, Rsa1.0_03005.1_g00002.1, Rsa1.0_00447.1_g00002.1, Rsa1.0_02960.1_g00003.1, Rsa1.0_04128.1_g00004.1, Rsa1.0_03783.1_g00004.1, Rsa1.0_00944.1_g00005.1, Rsa1.0_02256.1_g00001.1, Rsa1.0_00379.1_g00001.1, Rsa1.0_04061.1_g00003.1, Rsa1.0_01094.1_g00012.1, Rsa1.0_00878.1_g00015.1, Rsa1.0_00460.1_g00006.1, Rsa1.0_00067.1_g00004.1, Rsa1.0_01310.1_g00001.1, Rsa1.0_00255.1_g00006.1, Rsa1.0_06443.1_g00002.1, Rsa1.0_00286.1_g00009.1, Rsa1.0_00268.1_g00012.1, Rsa1.0_00271.1_g00021.1, Rsa1.0_02300.1_g00003.1, Rsa1.0_00970.1_g00008.1, Rsa1.0_00409.1_g00021.1, Rsa1.0_00108.1_g00070.1, Rsa1.0_00657.1_g00016.1,
Rsa1.0_02428.1_g00005.1, Rsa1.0_03284.1_g00001.1, Rsa1.0_01732.1_g00002.1, Rsa1.0_00305.1_g00005.1, Rsa1.0_00217.1_g00014.1, Rsa1.0_03979.1_g00001.1, Rsa1.0_00079.1_g00028.1, Rsa1.0_01957.1_g00004.1, Rsa1.0_01169.1_g00004.1, Rsa1.0_02976.1_g00004.1, Rsa1.0_03257.1_g00003.1, Rsa1.0_02111.1_g00004.1, Rsa1.0_00411.1_g00012.1, Rsa1.0_00166.1_g00010.1, Rsa1.0_01544.1_g00001.1, Rsa1.0_00708.1_g00004.1, Rsa1.0_00008.1_g00021.1, Rsa1.0_00075.1_g00032.1, Rsa1.0_00412.1_g00016.1, Rsa1.0_00017.1_g00125.1, Rsa1.0_01016.1_g00013.1, Rsa1.0_02944.1_g00003.1, Rsa1.0_02401.1_g00003.1, Rsa1.0_00354.1_g00014.1, Rsa1.0_01381.1_g00006.1,
Rsa1.0_00522.1_g00012.1, Rsa1.0_00576.1_g00017.1, Rsa1.0_00251.1_g00017.1, Rsa1.0_00730.1_g00011.1, Rsa1.0_00477.1_g00003.1, Rsa1.0_01602.1_g00007.1, Rsa1.0_00556.1_g00041.1, Rsa1.0_00852.1_g00004.1, Rsa1.0_00484.1_g00018.1, Rsa1.0_00062.1_g00039.1, Rsa1.0_00069.1_g00024.1, Rsa1.0_00079.1_g00004.1, Rsa1.0_01242.1_g00002.1, Rsa1.0_00063.1_g00002.1, Rsa1.0_00543.1_g00019.1, Rsa1.0_00920.1_g00011.1, Rsa1.0_00176.1_g00022.1, Rsa1.0_02377.1_g00002.1, Rsa1.0_00224.1_g00029.1, Rsa1.0_02804.1_g00003.1, Rsa1.0_00671.1_g00001.1, Rsa1.0_01690.1_g00002.1, Rsa1.0_03898.1_g00003.1, Rsa1.0_00016.1_g00077.1, Rsa1.0_02289.1_g00003.1,
Rsa1.0_06340.1_g00002.1, Rsa1.0_02955.1_g00002.1, Rsa1.0_00102.1_g00003.1, Rsa1.0_00636.1_g00017.1, Rsa1.0_01909.1_g00004.1, Rsa1.0_00013.1_g00005.1, Rsa1.0_02221.1_g00009.1, Rsa1.0_00123.1_g00041.1, Rsa1.0_00451.1_g00031.1, Rsa1.0_03843.1_g00002.1, Rsa1.0_03258.1_g00003.1, Rsa1.0_05506.1_g00003.1, Rsa1.0_03852.1_g00002.1, Rsa1.0_02115.1_g00004.1, Rsa1.0_04883.1_g00001.1, Rsa1.0_01529.1_g00006.1, Rsa1.0_03971.1_g00005.1, Rsa1.0_05410.1_g00002.1, Rsa1.0_03387.1_g00005.1, Rsa1.0_00079.1_g00023.1, Rsa1.0_05197.1_g00001.1, Rsa1.0_01604.1_g00001.1, Rsa1.0_00236.1_g00018.1, Rsa1.0_00055.1_g00073.1, Rsa1.0_00653.1_g00002.1,
Rsa1.0_00479.1_g00006.1, Rsa1.0_00077.1_g00008.1, Rsa1.0_02248.1_g00003.1, Rsa1.0_00008.1_g00064.1, Rsa1.0_00502.1_g00002.1, Rsa1.0_01130.1_g00004.1, Rsa1.0_00385.1_g00010.1, Rsa1.0_00127.1_g00030.1, Rsa1.0_01130.1_g00003.1, Rsa1.0_00336.1_g00032.1, Rsa1.0_01387.1_g00009.1, Rsa1.0_03119.1_g00007.1, Rsa1.0_00417.1_g00022.1, Rsa1.0_00131.1_g00060.1, Rsa1.0_03218.1_g00002.1, Rsa1.0_01526.1_g00003.1, Rsa1.0_00196.1_g00010.1, Rsa1.0_02808.1_g00001.1, Rsa1.0_04033.1_g00002.1, Rsa1.0_00013.1_g00013.1, Rsa1.0_00373.1_g00007.1, Rsa1.0_00107.1_g00041.1, Rsa1.0_00547.1_g00003.1, Rsa1.0_00427.1_g00020.1, Rsa1.0_02880.1_g00004.1,
Rsa1.0_00089.1_g00031.1, Rsa1.0_01266.1_g00003.1, Rsa1.0_00358.1_g00011.1, Rsa1.0_00387.1_g00014.1, Rsa1.0_03811.1_g00005.1, Rsa1.0_00700.1_g00009.1, Rsa1.0_00387.1_g00007.1, Rsa1.0_00154.1_g00004.1, Rsa1.0_00224.1_g00012.1, Rsa1.0_01320.1_g00003.1, Rsa1.0_05179.1_g00001.1, Rsa1.0_00829.1_g00011.1, Rsa1.0_06179.1_g00001.1, Rsa1.0_00369.1_g00025.1, Rsa1.0_00071.1_g00019.1, Rsa1.0_00321.1_g00014.1, Rsa1.0_01458.1_g00012.1, Rsa1.0_05204.1_g00002.1, Rsa1.0_05054.1_g00003.1, Rsa1.0_00328.1_g00010.1, Rsa1.0_00058.1_g00020.1, Rsa1.0_01377.1_g00005.1, Rsa1.0_00128.1_g00043.1, Rsa1.0_04134.1_g00007.1, Rsa1.0_00472.1_g00020.1,
Rsa1.0_00190.1_g00056.1, Rsa1.0_02984.1_g00003.1, Rsa1.0_00394.1_g00017.1, Rsa1.0_00243.1_g00020.1, Rsa1.0_04638.1_g00001.1, Rsa1.0_00180.1_g00004.1, Rsa1.0_01172.1_g00008.1, Rsa1.0_00552.1_g00023.1, Rsa1.0_00056.1_g00045.1, Rsa1.0_02616.1_g00003.1, Rsa1.0_00700.1_g00001.1, Rsa1.0_00087.1_g00045.1, Rsa1.0_04747.1_g00002.1, Rsa1.0_00055.1_g00072.1, Rsa1.0_04436.1_g00002.1, Rsa1.0_03130.1_g00001.1, Rsa1.0_01844.1_g00003.1, Rsa1.0_05713.1_g00002.1, Rsa1.0_00089.1_g00025.1, Rsa1.0_05033.1_g00002.1, Rsa1.0_00387.1_g00033.1, Rsa1.0_00989.1_g00006.1, Rsa1.0_00213.1_g00007.1, Rsa1.0_00419.1_g00005.1, Rsa1.0_00647.1_g00013.1,
Rsa1.0_01958.1_g00009.1, Rsa1.0_00418.1_g00002.1, Rsa1.0_00612.1_g00017.1, Rsa1.0_06578.1_g00001.1, Rsa1.0_02888.1_g00004.1, Rsa1.0_02588.1_g00006.1, Rsa1.0_02263.1_g00003.1, Rsa1.0_04182.1_g00001.1, Rsa1.0_00533.1_g00003.1, Rsa1.0_00411.1_g00006.1, Rsa1.0_00596.1_g00009.1, Rsa1.0_00087.1_g00063.1, Rsa1.0_00628.1_g00014.1, Rsa1.0_00013.1_g00010.1, Rsa1.0_00023.1_g00014.1, Rsa1.0_03011.1_g00003.1, Rsa1.0_04887.1_g00003.1, Rsa1.0_02299.1_g00005.1, Rsa1.0_00642.1_g00024.1, Rsa1.0_00363.1_g00022.1, Rsa1.0_02244.1_g00004.1, Rsa1.0_02840.1_g00001.1, Rsa1.0_02209.1_g00003.1, Rsa1.0_02555.1_g00003.1, Rsa1.0_00877.1_g00001.1,
Rsa1.0_01428.1_g00003.1, Rsa1.0_01473.1_g00007.1, Rsa1.0_00451.1_g00020.1, Rsa1.0_00560.1_g00003.1, Rsa1.0_02783.1_g00007.1, Rsa1.0_00002.1_g00079.1, Rsa1.0_00860.1_g00005.1, Rsa1.0_03281.1_g00003.1, Rsa1.0_00369.1_g00008.1, Rsa1.0_02909.1_g00003.1, Rsa1.0_00040.1_g00064.1, Rsa1.0_00195.1_g00019.1, Rsa1.0_00602.1_g00004.1, Rsa1.0_00670.1_g00003.1, Rsa1.0_00123.1_g00025.1, Rsa1.0_05467.1_g00001.1, Rsa1.0_00950.1_g00008.1, Rsa1.0_01077.1_g00019.1, Rsa1.0_00835.1_g00017.1, Rsa1.0_00202.1_g00014.1, Rsa1.0_02126.1_g00001.1, Rsa1.0_05217.1_g00002.1, Rsa1.0_05495.1_g00002.1, Rsa1.0_01876.1_g00003.1, Rsa1.0_00248.1_g00006.1,
Rsa1.0_00064.1_g00054.1, Rsa1.0_01462.1_g00007.1, Rsa1.0_00544.1_g00005.1, Rsa1.0_06482.1_g00002.1, Rsa1.0_00107.1_g00033.1, Rsa1.0_01149.1_g00019.1, Rsa1.0_02008.1_g00002.1, Rsa1.0_05577.1_g00001.1, Rsa1.0_00122.1_g00013.1, Rsa1.0_03125.1_g00001.1, Rsa1.0_00771.1_g00007.1, Rsa1.0_00092.1_g00081.1, Rsa1.0_05676.1_g00001.1, Rsa1.0_02288.1_g00005.1, Rsa1.0_00010.1_g00016.1, Rsa1.0_02826.1_g00003.1, Rsa1.0_00185.1_g00008.1, Rsa1.0_00082.1_g00034.1, Rsa1.0_00347.1_g00018.1, Rsa1.0_03433.1_g00002.1, Rsa1.0_02587.1_g00004.1, Rsa1.0_01647.1_g00004.1, Rsa1.0_01768.1_g00006.1, Rsa1.0_00100.1_g00016.1, Rsa1.0_00521.1_g00001.1,
Rsa1.0_03945.1_g00002.1, Rsa1.0_01119.1_g00002.1, Rsa1.0_00067.1_g00001.1, Rsa1.0_05218.1_g00002.1, Rsa1.0_01696.1_g00009.1, Rsa1.0_02360.1_g00006.1, Rsa1.0_01294.1_g00005.1, Rsa1.0_02396.1_g00002.1, Rsa1.0_00663.1_g00018.1, Rsa1.0_02198.1_g00002.1, Rsa1.0_00863.1_g00020.1, Rsa1.0_01171.1_g00008.1, Rsa1.0_01068.1_g00005.1, Rsa1.0_00464.1_g00001.1, Rsa1.0_02901.1_g00005.1, Rsa1.0_02756.1_g00007.1, Rsa1.0_02010.1_g00004.1, Rsa1.0_03477.1_g00003.1, Rsa1.0_00646.1_g00014.1, Rsa1.0_00092.1_g00019.1, Rsa1.0_04823.1_g00003.1, Rsa1.0_01262.1_g00011.1, Rsa1.0_01387.1_g00010.1, Rsa1.0_02241.1_g00002.1, Rsa1.0_01566.1_g00002.1,
Rsa1.0_00565.1_g00004.1, Rsa1.0_04938.1_g00001.1, Rsa1.0_00193.1_g00013.1, Rsa1.0_00032.1_g00002.1, Rsa1.0_05076.1_g00003.1, Rsa1.0_01529.1_g00001.1, Rsa1.0_00565.1_g00008.1, Rsa1.0_00926.1_g00021.1, Rsa1.0_00007.1_g00039.1, Rsa1.0_00161.1_g00022.1, Rsa1.0_02764.1_g00001.1, Rsa1.0_00434.1_g00012.1, Rsa1.0_00183.1_g00009.1, Rsa1.0_04426.1_g00001.1, Rsa1.0_00197.1_g00007.1, Rsa1.0_05951.1_g00003.1, Rsa1.0_02931.1_g00006.1, Rsa1.0_00714.1_g00003.1, Rsa1.0_00083.1_g00025.1, Rsa1.0_00347.1_g00012.1, Rsa1.0_00353.1_g00005.1, Rsa1.0_00321.1_g00018.1, Rsa1.0_00247.1_g00010.1, Rsa1.0_00211.1_g00025.1, Rsa1.0_02202.1_g00007.1,
Rsa1.0_00030.1_g00002.1, Rsa1.0_00123.1_g00005.1, Rsa1.0_00553.1_g00006.1, Rsa1.0_00300.1_g00021.1, Rsa1.0_01450.1_g00002.1, Rsa1.0_00016.1_g00050.1, Rsa1.0_00002.1_g00022.1, Rsa1.0_00734.1_g00001.1, Rsa1.0_00119.1_g00037.1, Rsa1.0_01118.1_g00001.1, Rsa1.0_01955.1_g00003.1, Rsa1.0_03555.1_g00001.1, Rsa1.0_00165.1_g00007.1, Rsa1.0_00250.1_g00017.1, Rsa1.0_02964.1_g00004.1, Rsa1.0_00354.1_g00018.1, Rsa1.0_01803.1_g00012.1, Rsa1.0_00816.1_g00014.1, Rsa1.0_00041.1_g00003.1, Rsa1.0_01819.1_g00008.1, Rsa1.0_04918.1_g00001.1, Rsa1.0_00246.1_g00013.1, Rsa1.0_00562.1_g00012.1, Rsa1.0_06041.1_g00002.1, Rsa1.0_01569.1_g00003.1,
Rsa1.0_00497.1_g00006.1, Rsa1.0_03668.1_g00002.1, Rsa1.0_02727.1_g00005.1, Rsa1.0_01569.1_g00002.1, Rsa1.0_00253.1_g00005.1, Rsa1.0_02991.1_g00005.1, Rsa1.0_00670.1_g00006.1, Rsa1.0_02505.1_g00002.1, Rsa1.0_01096.1_g00003.1, Rsa1.0_00123.1_g00035.1, Rsa1.0_05661.1_g00001.1, Rsa1.0_00124.1_g00014.1, Rsa1.0_02467.1_g00002.1, Rsa1.0_00526.1_g00012.1, Rsa1.0_00112.1_g00025.1, Rsa1.0_00660.1_g00010.1, Rsa1.0_00423.1_g00013.1, Rsa1.0_00324.1_g00017.1, Rsa1.0_01667.1_g00009.1, Rsa1.0_00237.1_g00009.1, Rsa1.0_00097.1_g00035.1, Rsa1.0_00294.1_g00012.1, Rsa1.0_00111.1_g00019.1, Rsa1.0_04477.1_g00001.1, Rsa1.0_02878.1_g00002.1,
Rsa1.0_00295.1_g00015.1, Rsa1.0_00071.1_g00003.1, Rsa1.0_00376.1_g00015.1, Rsa1.0_02996.1_g00001.1, Rsa1.0_03057.1_g00002.1, Rsa1.0_00055.1_g00005.1, Rsa1.0_02114.1_g00001.1, Rsa1.0_02876.1_g00006.1, Rsa1.0_00027.1_g00026.1, Rsa1.0_02188.1_g00001.1, Rsa1.0_05754.1_g00003.1, Rsa1.0_00280.1_g00018.1, Rsa1.0_01234.1_g00008.1, Rsa1.0_00021.1_g00031.1, Rsa1.0_00425.1_g00020.1, Rsa1.0_03790.1_g00002.1, Rsa1.0_00003.1_g00006.1, Rsa1.0_00439.1_g00016.1, Rsa1.0_00253.1_g00028.1, Rsa1.0_02992.1_g00004.1, Rsa1.0_00139.1_g00016.1, Rsa1.0_00043.1_g00038.1, Rsa1.0_00125.1_g00016.1, Rsa1.0_02737.1_g00003.1, Rsa1.0_03172.1_g00005.1,
Rsa1.0_00211.1_g00041.1, Rsa1.0_02130.1_g00003.1, Rsa1.0_01779.1_g00002.1, Rsa1.0_03119.1_g00005.1, Rsa1.0_00178.1_g00022.1, Rsa1.0_01692.1_g00001.1, Rsa1.0_00308.1_g00014.1, Rsa1.0_00301.1_g00022.1, Rsa1.0_00019.1_g00076.1, Rsa1.0_02107.1_g00002.1, Rsa1.0_00606.1_g00006.1, Rsa1.0_05319.1_g00002.1, Rsa1.0_00284.1_g00005.1, Rsa1.0_01569.1_g00009.1, Rsa1.0_05746.1_g00002.1, Rsa1.0_00028.1_g00036.1, Rsa1.0_02089.1_g00008.1, Rsa1.0_00121.1_g00027.1, Rsa1.0_00070.1_g00027.1, Rsa1.0_00333.1_g00006.1, Rsa1.0_02902.1_g00001.1, Rsa1.0_01182.1_g00009.1, Rsa1.0_00165.1_g00005.1, Rsa1.0_00324.1_g00008.1, Rsa1.0_00077.1_g00007.1,
Rsa1.0_02648.1_g00008.1, Rsa1.0_00961.1_g00005.1, Rsa1.0_04544.1_g00002.1, Rsa1.0_00254.1_g00011.1, Rsa1.0_00020.1_g00021.1, Rsa1.0_01026.1_g00017.1, Rsa1.0_01894.1_g00003.1, Rsa1.0_03422.1_g00006.1, Rsa1.0_00030.1_g00038.1, Rsa1.0_01044.1_g00003.1, Rsa1.0_01341.1_g00007.1, Rsa1.0_00125.1_g00023.1, Rsa1.0_00127.1_g00006.1, Rsa1.0_06281.1_g00004.1, Rsa1.0_00269.1_g00009.1, Rsa1.0_01159.1_g00002.1, Rsa1.0_04105.1_g00001.1, Rsa1.0_05858.1_g00003.1, Rsa1.0_00394.1_g00004.1, Rsa1.0_05494.1_g00004.1, Rsa1.0_03756.1_g00006.1, Rsa1.0_00198.1_g00034.1, Rsa1.0_04055.1_g00004.1, Rsa1.0_01273.1_g00001.1, Rsa1.0_01419.1_g00010.1,
Rsa1.0_03429.1_g00002.1, Rsa1.0_00759.1_g00008.1, Rsa1.0_04415.1_g00003.1, Rsa1.0_00323.1_g00007.1, Rsa1.0_00304.1_g00021.1, Rsa1.0_00107.1_g00017.1, Rsa1.0_01113.1_g00006.1

Regulon: Rsa1.0_00944.1_g00011.1 targets
